One subsystem of Chlorella Ohadii GEM (fayazsoleymani/c_ohadii_GEM), a genome-scale metabolic model of Chlorella ohadii: 3 reactions and 6 genes.

1. dehydroquinate synthase, EC 1.4.1.24
   2-amino-3,7-dideoxy-D-threo-hept-6-ulosonate + NAD+ + H2O -> ammonium + 3-dehydroquinate + NADH + H+  (cytoplasm)
   Genes: KAI7843145.1

2. aspartokinase;aspartate kinase I;aspartate kinase II;aspartate kinase III_mitochondrion, EC 2.7.2.4
   ATP + L-aspartate -> ADP + L-aspartyl-4-phosphate  (mitochondrion)
   Genes: KAI7836463.1 and KAI7842465.1 and KAI7842466.1 and KAI7846055.1

3. aspartate-semialdehyde dehydrogenase;aspartate semialdehyde dehydrogenase;aspartate-beta-semialdehyde dehydrogenase, EC 1.2.1.11
   H+ + NADPH + L-aspartyl-4-phosphate -> phosphate + NADP+ + L-aspartate 4-semialdehyde  (mitochondrion)
   Genes: KAI7841084.1

Genes: KAI7843145.1, KAI7836463.1, KAI7842465.1, KAI7842466.1, KAI7846055.1, KAI7841084.1

Subsystem: 3-dehydroquinate biosynthesis II (archaea)